One subsystem of 9597 (GEMsforTrophicLevels), a genome-scale metabolic model of Pan paniscus: 84 reactions and 112 genes.

1. NADP-Retinol Dehydrogenase, EC 1.1.1.300
   NADP+ + retinol => H+ + NADPH + retinal  (endoplasmic reticulum)
   Genes: RDH8 or RDH11 or RDH10 or RDH12 or DHRS3 or DHRS9

2. Retinal:NAD+ Oxidoreductase, EC 1.2.1.36
   H2O + NAD+ + retinal => 2 H+ + NADH + retinoate  (endoplasmic reticulum)
   Genes: ALDH1A1 or ALDH1A2

3. HMR_6658, EC 1.14.14.1
   H+ + NADPH + O2 + retinoate => 18-hydroxy-all-trans-retinoate + H2O + NADP+  (endoplasmic reticulum)
   Genes: ENSPPAG00000005917 or CYP2A13 or CYP4F11 or CYP3A43 or CYP2F1 or CYP1A2 or CYP4F8 or CYP4F12 or CYP19A1 or CYP2S1 or CYP2B6 or CYP4Z1 or CYP2A7 or CYP4B1 or CYP4X1 or CYP2C19 or CYP1A1 or CYP2E1 or CYP3A4 or CYP3A5 or CYP2C8 or CYP2J2 or CYP2U1 or CYP1B1
   Evidence: PMID 12091498, 10823918

4. HMR_6660
   9-cis-retinoate <=> retinoate  (endoplasmic reticulum)
   Evidence: PMID 9647871

5. HMR_6662
   13-cis-retinoate <=> retinoate  (endoplasmic reticulum)
   Evidence: PMID 9647871

6. HMR_6674, EC 1.2.1.36
   13-cis-retinal + H2O + NAD+ <=> 2 H+ + NADH + retinoate  (endoplasmic reticulum)
   Genes: ALDH1A1 or ALDH1A2
   Evidence: PMID 10559215

7. HMR_6701, EC 1.14.-.-
   H+ + NADPH + O2 + retinoate => 4-hydroxy-all-trans-retinoate + H2O + NADP+  (endoplasmic reticulum)
   Genes: CYP26A1

8. HMR_6703, EC 1.14.-.-
   4-hydroxy-all-trans-retinoate + H+ + NADPH + O2 => 4-oxo-all-trans-retinoate + 2 H2O + NADP+  (endoplasmic reticulum)
   Genes: CYP26B1

9. HMR_6705, EC 2.4.1.17
   4-hydroxy-all-trans-retinoate + UDP-glucuronate => H+ + rac-4-hydroxy-4-O-(beta-D-glucuronide)-all-trans-retinoate + UDP  (endoplasmic reticulum)
   Genes: UGT2B4 or UGT3A2 or ENSPPAG00000031828 or LOC100978938 or LOC100977043 or ENSPPAG00000037683 or LOC100973813 or UGT3A1 or LOC100984166 or LOC100975751

10. HMR_6649, EC 1.14.14.1
   H+ + NADPH + O2 + retinal => 4-OH-retinal + H2O + NADP+  (endoplasmic reticulum)
   Genes: CYP1A2
   Evidence: PMID 9647871

11. HMR_6650
   retinal => 9-cis-retinal  (endoplasmic reticulum)
   Genes: RBP1 or RBP2
   Evidence: PMID 9647871

12. HMR_6652, EC 1.2.1.36
   9-cis-retinal + H2O + NAD+ <=> 9-cis-retinoate + 2 H+ + NADH  (endoplasmic reticulum)
   Genes: ALDH1A1 or ALDH1A2
   Evidence: PMID 11007799, 11279029, 10559215

13. HMR_6665, EC 1.14.-.-
   9-cis-retinoate + NADPH + O2 => 4-oxo-9-cis-retinoate + H+ + H2O + NADP+  (endoplasmic reticulum)
   Genes: CYP26B1
   Evidence: PMID 12091498, 10823918

14. HMR_6669, EC 2.4.1.17
   4-oxo-9-cis-retinoate + UDP-glucuronate => 4-oxo-9-cis-retinoyl-beta-glucuronide + UDP  (endoplasmic reticulum)
   Genes: UGT2B4 or UGT3A2 or ENSPPAG00000031828 or LOC100978938 or LOC100977043 or ENSPPAG00000037683 or LOC100973813 or UGT3A1 or LOC100984166 or LOC100975751
   Evidence: PMID 8295481

15. HMR_6667, EC 2.4.1.17
   9-cis-retinoate + UDP-glucuronate => 9-cis-retinoyl-beta-D-glucuronide + UDP  (endoplasmic reticulum)
   Genes: UGT2B4 or UGT3A2 or ENSPPAG00000031828 or LOC100978938 or LOC100977043 or ENSPPAG00000037683 or LOC100973813 or UGT3A1 or LOC100984166 or LOC100975751
   Evidence: PMID 8295481

16. HMR_6654, EC 1.14.14.1
   9-cis-retinal + H+ + NADPH + O2 => 4-OH-9-cis-retinal + H2O + NADP+  (endoplasmic reticulum)
   Genes: CYP1A2
   Evidence: PMID 9647871

17. HMR_6656, EC 1.14.14.1
   4-OH-9-cis-retinal + H+ + NADPH + O2 => 4-oxo-9-cis-retinal + 2 H2O + NADP+  (endoplasmic reticulum)
   Genes: CYP1A2

18. HMR_6673
   13-cis-retinal <=> retinal  (endoplasmic reticulum)
   Evidence: PMID 9647871

19. Alcohol Dehydrogenase, EC 1.1.1.1, 1.1.1.105
   NAD+ + retinol => H+ + NADH + retinal  (endoplasmic reticulum)
   Genes: ENSPPAG00000014135 or LOC100971436 or ADH7 or ADH5 or HSD17B6 or SDR16C5 or ADH6 or ENSPPAG00000037337 or ADH4 or ADHFE1

20. HMR_6642, EC 1.14.-.-
   H+ + NADPH + O2 + retinol => 4-hydroxyvitamin A1 + H2O + NADP+  (endoplasmic reticulum)
   Genes: CYP26B1
   Evidence: PMID 9581846

21. HMR_6644, EC 1.1.1.105
   9-cis-retinal + H+ + NADH <=> 9-cis-retinol + NAD+  (cytosol)
   Genes: LOC100993752 or ENSPPAG00000014135 or RBP3 or ENSPPAG00000027738 or HSD17B6 or RLBP1 or SDR16C5 or DHRS4

22. HMR_6653, EC 1.14.14.1
   9-cis-retinal + H+ + NADPH + O2 => 4-OH-9-cis-retinal + H2O + NADP+  (cytosol)
   Genes: CYP1A2
   Evidence: PMID 9647871

23. HMR_6655, EC 1.14.14.1
   4-OH-9-cis-retinal + H+ + NADPH + O2 => 4-oxo-9-cis-retinal + 2 H2O + NADP+  (cytosol)
   Genes: CYP1A2

24. HMR_6663, EC 5.-.-.-
   9,13-cis-retinoate <=> 9-cis-retinoate  (cytosol)
   Evidence: PMID 9380738

25. HMR_6659
   9-cis-retinoate <=> retinoate  (cytosol)
   Evidence: PMID 9647871

26. HMR_6657, EC 1.14.14.1
   H+ + NADPH + O2 + retinoate => 18-hydroxy-all-trans-retinoate + H2O + NADP+  (cytosol)
   Genes: ENSPPAG00000005917 or CYP2A13 or CYP4F11 or CYP3A43 or CYP2F1 or CYP1A2 or CYP4F8 or CYP4F12 or CYP19A1 or CYP2S1 or CYP2B6 or CYP4Z1 or CYP2A7 or CYP4B1 or CYP4X1 or CYP2C19 or CYP1A1 or CYP2E1 or CYP3A4 or CYP3A5 or CYP2C8 or CYP2J2 or CYP2U1 or CYP1B1
   Evidence: PMID 12091498, 10823918

27. HMR_6661
   13-cis-retinoate <=> retinoate  (cytosol)
   Genes: ENSPPAG00000034147
   Evidence: PMID 9647871

28. HMR_6700, EC 1.14.-.-
   H+ + NADPH + O2 + retinoate => 4-hydroxy-all-trans-retinoate + H2O + NADP+  (cytosol)
   Genes: CYP26A1

29. HMR_6702, EC 1.14.-.-
   4-hydroxy-all-trans-retinoate + H+ + NADPH + O2 => 4-oxo-all-trans-retinoate + 2 H2O + NADP+  (cytosol)
   Genes: CYP26B1

30. HMR_6704, EC 2.4.1.17
   4-hydroxy-all-trans-retinoate + UDP-glucuronate => H+ + rac-4-hydroxy-4-O-(beta-D-glucuronide)-all-trans-retinoate + UDP  (cytosol)
   Genes: UGT2B4 or UGT3A2 or ENSPPAG00000031828 or LOC100978938 or LOC100977043 or ENSPPAG00000037683 or LOC100973813 or UGT3A1 or LOC100984166 or LOC100975751

31. HMR_8698
   2 H+ + NADPH + retinoate <=> H2O + NADP+ + retinal  (cytosol)

32. HMR_6646, EC 1.2.1.36
   H2O + NAD+ + retinal => 2 H+ + NADH + retinoate  (cytosol)
   Genes: ALDH1A1 or ALDH1A2

33. HMR_8700
   H+ + NADPH + O2 + retinoate => 4-hydroxyretinoic acid + H2O + NADP+  (cytosol)
   Genes: CYP2C8 or CYP2J2

34. HMR_8703
   O2 + 2 retinoate => 2 4-oxo-13-cis-retinoate  (cytosol)

35. HMR_8704
   13-cis-oxo-retinoate <=> 4-oxo-13-cis-retinoate  (cytosol)

36. HMR_8712
   ATP + CoA + retinoate => AMP + PPi + retinoyl-CoA  (cytosol)

37. HMR_6648, EC 1.14.14.1
   H+ + NADPH + O2 + retinal => 4-OH-retinal + H2O + NADP+  (cytosol)
   Genes: CYP1A2
   Evidence: PMID 9647871

38. HMR_6651
   retinal => 11-cis-retinal  (cytosol)
   Genes: RBP1 or RBP2

39. HMR_6638, EC 1.1.1.105
   11-cis-retinal + H+ + NADH <=> 11-cis-retinol + NAD+  (cytosol)
   Genes: LOC100993752 or ENSPPAG00000014135 or RBP3 or ENSPPAG00000027738 or HSD17B6 or RLBP1 or SDR16C5 or DHRS4

40. HMR_6639, EC 2.3.1.135, 2.3.1.75
   11-cis-retinol + PC-LD pool => 1-lysolecithin pool + retinyl-ester  (cytosol)
   Genes: DGAT2 or RBP1 or RBP2 or DGAT1 or AWAT2 or LRAT or AWAT1

41. HMR_6636, EC 3.1.1.1, 3.1.1.3
   H2O + retinyl-ester => H+ + retinol + fatty acid pool  (cytosol)
   Genes: LIPC or PNLIP or DAGLA or LIPF or PNPLA3 or LOC100993654 or DAGLB or ENSPPAG00000034053 or CEL or LOC100977753 or LIPG or CES2 or PNPLA2 or LOC100993746 or PNPLA4 or RBP4 or LIPE or PNLIPRP3 or CES5A

42. HMR_6630, EC 1.1.1.300
   NADP+ + retinol => H+ + NADPH + retinal  (cytosol)
   Genes: RDH8 or RDH11 or RDH10 or RDH12 or DHRS3 or DHRS9

43. HMR 6672
   13-cis-retinal <=> retinal  (cytosol)
   Evidence: PMID 9647871

44. HMR_6690
   APE + H+ + H2O <=> PE-LD pool + retinal  (cytosol)

45. HMR_6691
   A2PE-H2 + H2O <=> APE + H+ + retinal  (cytosol)

46. HMR_8702
   9-cis-retinal <=> retinal  (cytosol)

47. HMR_6631, EC 1.1.1.1, 1.1.1.105
   NAD+ + retinol => H+ + NADH + retinal  (cytosol)
   Genes: ENSPPAG00000014135 or LOC100971436 or ADH7 or ADH5 or HSD17B6 or SDR16C5 or ADH6 or ENSPPAG00000037337 or ADH4 or ADHFE1

48. HMR_6634, EC 1.14.-.-
   NADPH + O2 + retinol => 4-oxoretinol + H+ + H2O + NADP+  (cytosol)
   Genes: CYP26A1

49. HMR_6635, EC 2.3.1.135, 2.3.1.75
   PC-LD pool + retinol => 1-lysolecithin pool + retinyl-ester  (cytosol)
   Genes: DGAT2 or RBP1 or RBP2 or DGAT1 or AWAT2 or LRAT or AWAT1

50. HMR_6637, EC 3.1.1.64
   H2O + retinyl-ester => 11-cis-retinol + H+ + fatty acid pool  (cytosol)
   Genes: RPE65

51. HMR_6671, EC 2.3.1.75, 2.3.1.76, 2.3.1.135
   11-cis-retinol + palmitoyl-CoA <=> 11-cis-retinyl-palmitate + CoA  (cytosol)
   Genes: DGAT2 or DGAT1 or AWAT2 or LRAT or AWAT1

52. HMR_8709, EC 1.1.1.105
   11-cis-retinal + H+ + NADPH <=> 11-cis-retinol + NADP+  (cytosol)
   Genes: LOC100993752 or ENSPPAG00000014135 or RBP3 or ENSPPAG00000027738 or HSD17B6 or RLBP1 or SDR16C5 or DHRS4

53. HMR_8711
   11-cis-retinol <=> retinol  (cytosol)

54. HMR_6640, EC 4.2.1.-
   retinol => anhydroretinol + H2O  (cytosol)
   Genes: SCARF2 or RPP14
   Evidence: PMID 9581846

55. HMR_6641, EC 1.14.-.-
   H+ + NADPH + O2 + retinol => 4-hydroxyvitamin A1 + H2O + NADP+  (cytosol)
   Genes: CYP26B1
   Evidence: PMID 9581846

56. HMR_6643
   retinol => 9-cis-retinol  (cytosol)
   Genes: RBP1 or RBP2

57. HMR_6645
   retinol => 13-cis-retinol  (cytosol)
   Genes: RBP1 or RBP2

58. HMR_8710, EC 1.1.1.315
   13-cis-retinal + H+ + NADH <=> 13-cis-retinol + NAD+  (cytosol)
   Genes: ENSPPAG00000014135

59. HMR_6664, EC 1.14.-.-
   9-cis-retinoate + NADPH + O2 => 4-oxo-9-cis-retinoate + H+ + H2O + NADP+  (cytosol)
   Genes: CYP26B1
   Evidence: PMID 12091498, 10823918

60. HMR_6668, EC 2.4.1.17
   4-oxo-9-cis-retinoate + UDP-glucuronate <=> 4-oxo-9-cis-retinoyl-beta-glucuronide + UDP  (cytosol)
   Genes: UGT2B4 or UGT3A2 or ENSPPAG00000031828 or LOC100978938 or LOC100977043 or ENSPPAG00000037683 or LOC100973813 or UGT3A1 or LOC100984166 or LOC100975751
   Evidence: PMID 8295481

61. HMR_6670, EC 1.1.1.-
   4-oxo-9-cis-retinoate + H+ + NADPH <=> 9-cis-4-oxo-13,14-dihydro-retinoate + NADP+  (cytosol)
   Genes: SDR9C7 or HSD17B11 or HSD11B1L or RDH13 or AKR1B15 or SDR42E2 or HSD3B7 or ADH5 or MDH1B or AKR1B10 or HSD17B8 or AKR1C4 or HTATIP2 or SDR16C5 or LOC100986729 or CTBP1 or SDR42E1 or ENSPPAG00000033270 or HSD11B2 or CBR4 or WWOX or HSD17B14 or BDH2 or LOC100976049 or RDH10 or RDH12
   Evidence: PMID 12117568

62. HMR_6666, EC 2.4.1.17
   9-cis-retinoate + UDP-glucuronate => 9-cis-retinoyl-beta-D-glucuronide + UDP  (cytosol)
   Genes: UGT2B4 or UGT3A2 or ENSPPAG00000031828 or LOC100978938 or LOC100977043 or ENSPPAG00000037683 or LOC100973813 or UGT3A1 or LOC100984166 or LOC100975751
   Evidence: PMID 8295481

63. HMR_6675, EC 1.2.1.36
   13-cis-retinal + H2O + NAD+ <=> 13-cis-retinoate + 2 H+ + NADH  (cytosol)
   Genes: ALDH1A1 or ALDH1A2
   Evidence: PMID 10559215, 11007799

64. HMR_6679, EC 2.4.1.17
   13-cis-retinoate + UDP-glucuronate => 13-cis-retinoyl-glucuronide + UDP  (cytosol)
   Genes: UGT2B4 or UGT3A2 or ENSPPAG00000031828 or LOC100978938 or LOC100977043 or ENSPPAG00000037683 or LOC100973813 or UGT3A1 or LOC100984166 or LOC100975751
   Evidence: PMID 10702251

65. HMR_6681, EC 1.14.-.-
   13-cis-retinoate + H+ + NADPH + O2 => 4-oxo-13-cis-retinoate + H2O + NADP+  (cytosol)
   Genes: CYP26B1
   Evidence: PMID 12091498, 10823918

66. HMR_6683, EC 1.14.-.-
   13-cis-retinoate + H+ + NADPH + O2 => 5,6-epoxy-13-cis-retinoate + H2O + NADP+  (cytosol)
   Genes: CYP26B1
   Evidence: PMID 11221542

67. HMR_6685, EC 2.4.1.17
   5,6-epoxy-13-cis-retinoate + UDP-glucuronate => rac-5,6-epoxy-retinoyl-beta-D-glucuronide + UDP  (cytosol)
   Genes: UGT2B4 or UGT3A2 or ENSPPAG00000031828 or LOC100978938 or LOC100977043 or ENSPPAG00000037683 or LOC100973813 or UGT3A1 or LOC100984166 or LOC100975751
   Evidence: PMID 10702251

68. HMR_6687, EC 1.14.-.-
   13-cis-retinoate + H+ + NADPH + O2 => 5,8-epoxy-13-cis-retinoate + H2O + NADP+  (cytosol)
   Genes: CYP26B1
   Evidence: PMID 11221542

69. HMR_8699
   13-cis-retinal + H2O + NADP+ <=> 13-cis-retinoate + 2 H+ + NADPH  (cytosol)

70. HMR_8706
   2 13-cis-retinoate + O2 => 2 13-cis-oxo-retinoate  (cytosol)

71. HMR_6676, EC 1.2.1.36
   13-cis-retinal + H2O + NAD+ <=> 13-cis-retinoate + 2 H+ + NADH  (endoplasmic reticulum)
   Genes: ALDH1A1 or ALDH1A2
   Evidence: PMID 10559215, 11007799

72. HMR_6680, EC 2.4.1.17
   13-cis-retinoate + UDP-glucuronate => 13-cis-retinoyl-beta-D-glucuronide + UDP  (endoplasmic reticulum)
   Genes: UGT2B4 or UGT3A2 or ENSPPAG00000031828 or LOC100978938 or LOC100977043 or ENSPPAG00000037683 or LOC100973813 or UGT3A1 or LOC100984166 or LOC100975751
   Evidence: PMID 10702251

73. HMR_6682, EC 1.14.-.-
   13-cis-retinoate + H+ + NADPH + O2 => 4-oxo-13-cis-retinoate + H2O + NADP+  (endoplasmic reticulum)
   Genes: CYP26B1
   Evidence: PMID 12091498, 10823918

74. HMR_6684, EC 1.14.-.-
   13-cis-retinoate + H+ + NADPH + O2 => 5,6-epoxy-13-cis-retinoate + H2O + NADP+  (endoplasmic reticulum)
   Genes: CYP26B1
   Evidence: PMID 11221542

75. HMR_6686, EC 2.4.1.17
   5,6-epoxy-13-cis-retinoate + UDP-glucuronate => rac-5,6-epoxy-retinoyl-beta-D-glucuronide + UDP  (endoplasmic reticulum)
   Genes: UGT2B4 or UGT3A2 or ENSPPAG00000031828 or LOC100978938 or LOC100977043 or ENSPPAG00000037683 or LOC100973813 or UGT3A1 or LOC100984166 or LOC100975751
   Evidence: PMID 10702251

76. HMR_6677, EC 1.14.-.-
   13-cis-retinal + H+ + NADPH + O2 => 4-OH-13-cis-retinal + H2O + NADP+  (cytosol)
   Genes: CYP26A1
   Evidence: PMID 9647871

77. HMR_6678, EC 1.14.-.-
   13-cis-retinal + H+ + NADPH + O2 => 4-OH-13-cis-retinal + H2O + NADP+  (endoplasmic reticulum)
   Genes: CYP26A1
   Evidence: PMID 9647871

78. HMR_6692
   A2PE-H2 + FAD <=> A2PE + FADH2  (cytosol)

79. HMR_6693
   A2PE + H2O <=> H+ + N-retinylidene-N-retinylethanolamine + phosphatidate-LD-PE pool  (cytosol)

80. HMR_6694
   N-retinylidene-N-retinylethanolamine <=> iso-A2E(13-cis)  (cytosol)
   Evidence: PMID 10852960, 11756445

81. HMR_6695
   N-retinylidene-N-retinylethanolamine <=> iso-A2E(11-cis)  (cytosol)
   Evidence: PMID 11756445, 10852960

82. HMR_6697
   N-retinylidene-N-retinylethanolamine <=> iso-A2E(9-cis)  (cytosol)
   Evidence: PMID 10852960, 11756445

83. HMR_6699
   N-retinylidene-N-retinylethanolamine <=> iso-A2E(9,13-di-cis)  (cytosol)
   Evidence: PMID 11756445, 10852960

84. HMR_8697, EC 3.1.6.14
   beta-carotene + O2 => 2 retinal  (cytosol)
   Genes: BCO1

Subsystem: Retinol metabolism